Organism: Homo sapiens
Evidence: text mining, prediction, high-throughput screens or automatic expansion of pathway diagrams; not curated as such by hand

Text-mined or predicted regulation:
Transcription factors without a cited paper, each regulates transcription of [this gene product]: POLR3A [ENCODE]

Target: hsa-miR-193;hsa-miR-193a
Identifier: MIMAT0000459